MapMan bin: Protein degradation > peptidase families > metallopeptidase activities > carboxypeptidase activities > M28 carboxypeptidase
Species: Chondrus crispus
Database: MapMan bin assignment (Mercator4 X4, Ensembl Plants 39)
Identifier: 19.5.5.7.3
Parent bin: Protein degradation > peptidase families > metallopeptidase activities > carboxypeptidase activities

Genes assigned to this bin (1):
- CHC_T00006207001 (hypothetical protein)
